# DNA damage response > nonhomologous end-joining (NHEJ) repair > LIG4-XRCC4 ligase complex > component XRCC4

Organism: Chenopodium quinoa
Source: MapMan bin assignment (MapMan store resource 546)

Genes assigned to this bin (2):
- aur62002251-ra
- aur62015462-ra

Identifier: 14.4.3.2
Parent bin: DNA damage response > nonhomologous end-joining (NHEJ) repair > LIG4-XRCC4 ligase complex
